Threonine and Lysine Metabolism in Thermocrispum municipale DSM 44069
Subsystem of EMBL GEMs Thermocrispum municipale DSM 44069, a genome-scale metabolic model of Thermocrispum municipale DSM 44069. It holds 13 reactions and 18 genes.
The model file names no subsystems; reactions are grouped by the subsystem or pathway that their identifiers have in BiGG, VMH, KEGG or MetaCyc, so a group may be only a fragment of its pathway.

1. Aspartate kinase, EC 2.7.2.4
   L-Aspartate + ATP <=> 4-Phospho-L-aspartate + ADP  (cytosol)
   Genes: WP_028849795.1

2. Aspartate-semialdehyde dehydrogenase, EC 1.2.1.11
   L-Aspartate 4-semialdehyde + NADP+ + Phosphate <=> 4-Phospho-L-aspartate + H+ + NADPH  (cytosol)
   Genes: WP_043659638.1

3. L-allo-threonine dehydrogenase, EC 1.1.1.381
   L-Allo-threonine + NADP+ <=> L-2-Amino-3-oxobutanoate + H+ + NADPH  (cytosol)
   Genes: WP_028851417.1 or WP_028852246.1

4. Homoserine dehydrogenase (NADPH), EC 1.1.1.3
   L-Homoserine + NADP+ <=> L-Aspartate 4-semialdehyde + H+ + NADPH  (cytosol)
   Genes: WP_028850121.1

5. Dihydrodipicolinate synthase
   L-Aspartate 4-semialdehyde + Pyruvate => 2,3-Dihydrodipicolinate + H+ + 2 H2O  (cytosol)
   Genes: WP_028849513.1 or WP_043660904.1

6. Dihydrodipicolinate reductase (NADPH), EC 1.3.1.26
   2,3-Dihydrodipicolinate + H+ + NADPH => NADP+ + 2,3,4,5-Tetrahydrodipicolinate  (cytosol)
   Genes: WP_028851043.1

7. Tetrahydrodipicolinate succinylase, EC 2.3.1.117
   H2O + Succinyl-CoA + 2,3,4,5-Tetrahydrodipicolinate => CoA + N-Succinyl-2-L-amino-6-oxoheptanedioate  (cytosol)
   Genes: WP_028851199.1

8. Succinyldiaminopimelate transaminase, EC 2.6.1.17
   2-Oxoglutarate + N-Succinyl-LL-2,6-diaminoheptanedioate <=> L-Glutamate + N-Succinyl-2-L-amino-6-oxoheptanedioate  (cytosol)
   Genes: WP_028851946.1 or WP_043661040.1

9. Homoserine kinase, EC 2.7.1.39
   ATP + L-Homoserine => ADP + H+ + O-Phospho-L-homoserine  (cytosol)
   Genes: WP_028850123.1

10. Threonine synthase, EC 4.2.3.1
   H2O + O-Phospho-L-homoserine => Phosphate + L-Threonine  (cytosol)
   Genes: WP_028850122.1 or WP_028850923.1

11. Succinyl-diaminopimelate desuccinylase, EC 3.5.1.18
   H2O + N-Succinyl-LL-2,6-diaminoheptanedioate => LL-2,6-Diaminoheptanedioate + Succinate  (cytosol)
   Genes: WP_028849819.1 or WP_028851201.1

12. Diaminopimelate epimerase, EC 5.1.1.7
   LL-2,6-Diaminoheptanedioate <=> Meso-2,6-Diaminoheptanedioate  (cytosol)
   Genes: WP_084612099.1

13. Diaminopimelate decarboxylase, EC 4.1.1.20
   Meso-2,6-Diaminoheptanedioate + H+ => CO2 + L-Lysine  (cytosol)
   Genes: WP_028850120.1